Organism: Pseudomonas kielensis. Proteins placed by automatic annotation (unreviewed entries).

Sub-pathway: FAD from FMN
Step 1 of 1: FAD synthase (EC 2.7.7.2); riboflavin kinase (EC 2.7.1.26). Genes: ribF (H7995_20400, A0A7X1GGW8)
  FMN + ATP + H(+) = FAD + diphosphate [RHEA:17237]
  riboflavin + ATP = FMN + ADP + H(+) [RHEA:14357]

Pathway: FAD biosynthesis (cofactor biosynthesis) in Pseudomonas kielensis.
